A KEGG organism pathway
Organism: Leptonychotes weddellii (Weddell seal) (Eukaryotes > Animals > Mammals > Carnivora)
Derived from the reference map by orthology, which does not show that the pathway is active here.

## Reaction sequence 1
1. L-Glutamate => gamma-L-Glutamyl-L-cysteine. ATP + L-Glutamate + L-Cysteine <=> ADP + Orthophosphate + gamma-L-Glutamyl-L-cysteine (R00894, EC 6.3.2.2). Catalysed by glutamate---cysteine ligase catalytic subunit: GCLC (102747992); glutamate---cysteine ligase regulatory subunit: GCLM (102728637).
2. gamma-L-Glutamyl-L-cysteine => Glutathione. ATP + gamma-L-Glutamyl-L-cysteine + Glycine <=> ADP + Orthophosphate + Glutathione (R00497, EC 6.3.2.3). Catalysed by glutathione synthase: GSS (102726675).

## Further reactions
* gamma-L-Glutamyl-L-cysteine => L-Cysteine + 5-Oxoproline. gamma-L-Glutamyl-L-cysteine <=> 5-Oxoproline + L-Cysteine (R02743, EC 4.3.2.9). Catalysed by gamma-glutamylcyclotransferase: GGCT (102745356).
* 5-Oxoproline => L-Glutamate. ATP + 5-Oxoproline + 2 H2O <=> ADP + Orthophosphate + L-Glutamate (R00251, EC 3.5.2.9). Catalysed by 5-oxoprolinase (ATP-hydrolysing): OPLAH (102731713).
* NADPH + Glutathione disulfide => NADP+ + Glutathione. 2 Glutathione + NADP+ <=> Glutathione disulfide + NADPH + H+ (R00115, EC 1.8.1.7). Catalysed by glutathione reductase (NADPH): GSR (102742065).
* Glutathione => Glutathione disulfide. Hydrogen peroxide + 2 Glutathione <=> Glutathione disulfide + 2 H2O (R00274, EC 1.11.1.9). Catalysed by glutathione peroxidase: GPX6 (102726902), GPX3 (102727115), GPX7 (102729009), GPX2 (102738407), GPX1 (102738868), GPX8 (102748954), GPX5 (102750448).
* Glutathione => Cys-Gly + L-Glutamate. Glutathione + H2O <=> Cys-Gly + L-Glutamate (R00494, EC 3.4.19.13). Catalysed by gamma-glutamyltranspeptidase / glutathione hydrolase: GGT7 (102740134), GGT6 (102748804); gamma-glutamyltranspeptidase / glutathione hydrolase / leukotriene-C4 hydrolase: GGT5 (102741727), GGT1 (102742024).
* Cys-Gly => Glycine + L-Cysteine. Cys-Gly + H2O <=> L-Cysteine + Glycine (R00899, EC 3.4.11.2). Catalysed by aminopeptidase N: ANPEP (102731693).
* Glutathione + L-Amino acid => (5-L-Glutamyl)-L-amino acid + Cys-Gly. Glutathione + L-Amino acid <=> Cys-Gly + (5-L-Glutamyl)-L-amino acid (R01262, EC 2.3.2.2). Catalysed by gamma-glutamyltranspeptidase / glutathione hydrolase: GGT7, GGT6; gamma-glutamyltranspeptidase / glutathione hydrolase / leukotriene-C4 hydrolase: GGT5, GGT1.
* (5-L-Glutamyl)-L-amino acid <=> 5-Oxoproline + L-Amino acid (R03749, EC 4.3.2.9). Catalysed by gamma-glutamylcyclotransferase: GGCT.
* Glutathione => Glutathione disulfide. Insulin + 2 Glutathione <=> Reduced insulin + Glutathione disulfide (R02824, EC 1.8.4.2). Catalysed by protein-disulfide reductase (glutathione): TXNDC12 (102750023).
* Glutathione => Glutathione disulfide. Lipid hydroperoxide + 2 Glutathione <=> Lipid + Glutathione disulfide + 2 H2O (R03167, EC 1.11.1.12). Catalysed by phospholipid-hydroperoxide glutathione peroxidase: GPX4 (102731580).
* RX + Glutathione => R-S-Glutathione. RX + Glutathione <=> Halide + R-S-Glutathione (R03522, EC 2.5.1.18). Catalysed by glutathione S-transferase: GSTO1 (102727644), GSTO2 (102728154), MGST3 (102729366), MGST2 (102732203), 102737431, 102737731, 102739149, 102739441, 102739750, GSTA4 (102740040), MGST1 (102740495), 102740522, 102740820, GSTM3 (102747501), 102747986; prostaglandin-H2 D-isomerase / glutathione transferase: HPGDS (102750153); glutathione S-transferase kappa 1: GSTK1 (102740258); glutathione S-transferase P: 102730785, 102736804; glutathione transferase: LANCL1 (102728107).
* R-S-Glutathione => R-S-Cysteinylglycine + L-Glutamate. R-S-Glutathione + H2O <=> R-S-Cysteinylglycine + L-Glutamate (R03916, EC 2.3.2.2). Catalysed by gamma-glutamyltranspeptidase / glutathione hydrolase: GGT7, GGT6; gamma-glutamyltranspeptidase / glutathione hydrolase / leukotriene-C4 hydrolase: GGT5, GGT1.
* R-S-Cysteinylglycine => S-Substituted L-cysteine + Glycine. R-S-Cysteinylglycine + H2O <=> S-Substituted L-cysteine + Glycine (R04951, EC 3.4.11.2). Catalysed by aminopeptidase N: ANPEP.
* S-Substituted L-cysteine + Acetyl-CoA => S-Substituted N-acetyl-L-cysteine. Acetyl-CoA + S-Substituted L-cysteine <=> CoA + S-Substituted N-acetyl-L-cysteine (R04950, EC 2.3.1.80). Catalysed by N-acetyltransferase 8: NAT8 (102725855).
* Glutathione => Glutathione disulfide. Protein dithiol + Glutathione disulfide <=> Protein disulfide + 2 Glutathione (R03915, EC 1.8.4.2). Catalysed by protein-disulfide reductase (glutathione): TXNDC12.
* Glutathione <=> Cys-Gly + 5-Oxoproline (R11861, EC 4.3.2.7). Catalysed by glutathione-specific gamma-glutamylcyclotransferase: CHAC2 (102733820), CHAC1 (102742166).
* Glutathione => Glutathione disulfide. 2 Glutathione + ROOH <=> Glutathione disulfide + H2O + ROH (R12578, EC 1.11.1.27). Catalysed by peroxiredoxin 6: PRDX6 (102740584).
* Spermidine => Spermine. S-Adenosylmethioninamine + Spermidine <=> 5'-Methylthioadenosine + Spermine (R02869, EC 2.5.1.22). Catalysed by spermine synthase: SMS (102749321).
* Tryparedoxin => Tryparedoxin disulfide. 2'-Deoxyribonucleoside diphosphate + Tryparedoxin disulfide + H2O <=> Ribonucleoside diphosphate + Tryparedoxin (R08363, EC 1.17.4.1). Catalysed by ribonucleoside-diphosphate reductase subunit M1: RRM1 (102741658); ribonucleoside-diphosphate reductase subunit M2: RRM2 (102739892), RRM2B (102749461).
* Trypanothione => Trypanothione disulfide. 2'-Deoxyribonucleoside diphosphate + Trypanothione disulfide + H2O <=> Ribonucleoside diphosphate + Trypanothione (R08364, EC 1.17.4.1). Catalysed by ribonucleoside-diphosphate reductase subunit M1: RRM1; ribonucleoside-diphosphate reductase subunit M2: RRM2, RRM2B.
* NADP+ => NADPH. Isocitrate + NADP+ <=> 2-Oxoglutarate + CO2 + NADPH + H+ (R00267, EC 1.1.1.42). Catalysed by isocitrate dehydrogenase: IDH2 (102739921), IDH1 (102746567).
* NADP+ => NADPH. 6-Phospho-D-gluconate + NADP+ <=> D-Ribulose 5-phosphate + CO2 + NADPH + H+ (R01528, EC 1.1.1.44). Catalysed by 6-phosphogluconate dehydrogenase: PGD (102749800).
* NADP+ => NADPH. beta-D-Glucose 6-phosphate + NADP+ <=> D-Glucono-1,5-lactone 6-phosphate + NADPH + H+ (R02736, EC 1.1.1.363, 1.1.1.49). Catalysed by glucose-6-phosphate 1-dehydrogenase: G6PD (102750537).
* L-Ornithine => Putrescine. L-Ornithine <=> Putrescine + CO2 (R00670, EC 4.1.1.17). Catalysed by ornithine decarboxylase: 102734481, 102736529.
* Putrescine => Spermidine. S-Adenosylmethioninamine + Putrescine <=> 5'-Methylthioadenosine + Spermidine (R01920, EC 2.5.1.16). Catalysed by spermidine synthase: SRM (102745149).
* Cadaverine => Aminopropylcadaverine. S-Adenosylmethioninamine + Cadaverine <=> 5'-Methylthioadenosine + Aminopropylcadaverine (R08359, EC 2.5.1.16). Catalysed by spermidine synthase: SRM.

This pathway is Glutathione metabolism - Leptonychotes weddellii (Weddell seal).
KEGG pathway lww00480
Class: Metabolism > Metabolism of other amino acids

## Modules complete in this genome
* Glutathione biosynthesis, glutamate => glutathione (M00118)
